# Protein homeostasis > proteolysis > serine-type peptidase activities > S49-class plastidial protease (SppA)

Organism: Glycine max
Source: MapMan bin assignment (PLAZA 5.0)

Genes assigned to this bin (3):
- Glyma.06G207100
- LOC100781522 (serine protease SPPA, chloroplastic)
- LOC100809623 (serine protease SPPA, chloroplastic)

Identifier: 19.4.2.5
Parent bin: Protein homeostasis > proteolysis > serine-type peptidase activities
